superpathway of guanosine nucleotides degradation (plants)

Organism: Thellungiella parvula
Source: TparvulaCyc enzyme list, placed on PMN pathways by enzyme name (computationally predicted pathway/genome database)

Identifier: PWY-6595
Pathway class: Guanosine Nucleotide Degradation
Part of: purine nucleotides degradation I (plants)
Sub-pathways: guanosine nucleotides degradation II; guanosine nucleotides degradation I
Linked pathways: urate -> urate conversion to allantoin I
Evidence in the reference record: curator inference

Summary (from the reference record of this pathway):
In most plants, purine nucleotides are completely degraded to CO2 and ammonia via the ureides (S)-(+)-allantoin and allantoate. This degradation proceeds via the intermediates xanthine and urate. The initial step of GMP degradation is the conversion of GMP to guanosine, which can be degraded to xanthine in two ways (via guanine or xanthosine) depending on the order in which a deaminase and a nucleosidase act. Studies in tea leaves and cultured Catharanthus roseus cells showed that guanosine deaminase activity was much higher than that of guanine deaminase. It indicates the degradation pathway of GMP via xanthosine is likely to be the major route in this plant. However, the guanosine deaminase enzymatic activity has not been reported from other sources. Regardless of the exact steps leading to its formation, xanthine is converted to urate by xanthine dehydrogenase [PMID 14726515], and the latter is converted to (S)-(+)-allantoin as described in urate conversion to allantoin I. The plant pathway is very similar to that found in mammals. However, mammals do not have the enzyme guanosine deaminase (EC 3.5.4.15) [PMID 14725335] (see purine nucleotides degradation II (aerobic)).

Reaction steps:
[guanosine nucleotides degradation II]
1. GMP + H2O => guanosine + phosphate (EC 3.1.3.5; RXN-7609)
   no enzyme is linked to this step in the database
2. guanosine + H2O => D-ribofuranose + guanine (EC 3.2.2.1; RXN0-366)
   no enzyme is linked to this step in the database
3. H+ + H2O + guanine => xanthine + ammonium (EC 3.5.4.3; GUANINE-DEAMINASE-RXN)
   enzyme: guanine deaminase, encoded by TP2G20270, TP3G04150
4. xanthine + NAD+ + H2O <=> urate + NADH + H+ (EC 1.17.1.4; RXN0-901)
   enzyme: xanthine:NAD+ oxidoreductase, encoded by TP7G32650
[guanosine nucleotides degradation I]
5. H+ + H2O + guanosine => ammonium + xanthosine (EC 3.5.4.15; GUANOSINE-DEAMINASE-RXN)
   no enzyme is linked to this step in the database
   follows step 1
6. xanthosine + H2O => D-ribofuranose + xanthine (EC 3.2.2.1; RXN0-363)
   no enzyme is linked to this step in the database

Genes (3): TP2G20270, TP3G04150, TP7G32650
